Organism: Chroicocephalus maculipennis. Proteins placed by automatic annotation (unreviewed entries).

Sub-pathway: AMP from 3',5'-cyclic AMP
Step 1 of 1: 3',5'-cyclic-AMP phosphodiesterase (EC 3.1.4.53). Genes: Pde4b_1 (CHRMAC_R06164, A0A7K5N9C6), Pde4b_2 (CHRMAC_R10882, A0A7K5NZV9)
  3',5'-cyclic AMP + H2O = AMP + H(+) [RHEA:25277]

Pathway: 3',5'-cyclic AMP degradation (purine metabolism) in Chroicocephalus maculipennis.
